EMBL GEMs Azospirillum lipoferum R1C, a genome-scale metabolic model of Azospirillum lipoferum R1C: subsystems with one or two reactions
The model file names no subsystems; reactions are grouped by the subsystem or pathway that their identifiers have in BiGG, VMH, KEGG or MetaCyc, so a group may be only a fragment of its pathway.

Benzoate degradation
- CoA + 3-Oxoadipyl-CoA → Acetyl-CoA + Succinyl-CoA in the cytosol. 3-oxoadipyl-CoA thiolase (EC 2.3.1.174), encoded by WP_085552671.1 or WP_085556133.1.

Urea cycle and metabolism of amino groups
- 4-Aminobutanal + H2O + NADP+ → 4-Aminobutanoate + 2 H+ + NADPH in the cytosol. 4-Aminobutyraldehyde:NAD+ oxidoreductase (EC 1.2.1.3), encoded by WP_085552751.1.

Butanoate metabolism
- 4-Hydroxybutanoyl-CoA → H2O + Vinylacetyl-CoA in the cytosol. 4-hydroxybutanoyl-CoA dehydratase, encoded by WP_085552059.1.
- CO2 + H2O ⇌ H+ + Bicarbonate in the cytosol. HCO3 equilibration reaction (EC 4.2.1.1), encoded by WP_085554759.1 (can also be spontaneous).

Propanoate metabolism
- ATP + CoA + Propionate (n-C3:0) → AMP + Propanoyl-CoA + Diphosphate in the cytosol. Acetyl-CoA synthase (propionate) (EC 6.2.1.17), encoded by WP_085553941.1 or WP_085556060.1 or WP_085556714.1.
- CoA + NAD+ + (S)-Methylmalonate semialdehyde → CO2 + NADH + Propanoyl-CoA in the cytosol. (S)-Methylmalonate semialdehyde:NAD+ oxidoreductase (CoA-propanoylating) (EC 1.2.1.27), no gene assigned.

Nucleotides
- DAMP + DATP ⇌ 2 DADP in the cytosol. Adenylate kinase (d form), encoded by WP_085555115.1.
- ATP + H+ + Sulfate → Adenosine 5'-phosphosulfate + Diphosphate in the cytosol. Sulfate adenylyltransferase (EC 2.7.7.4), encoded by WP_085556746.1 and WP_085556747.1.

Coenzymes and prosthetic groups
- 5-amino-1-(5-phospho-D-ribosyl)imidazole + H2O → 4-Amino-5-hydroxymethyl-2-methylpyrimidine + Glycolaldehyde + 0.5 O2 + Phosphate in the cytosol. 4 amino 5 hydroxymethyl 2 methylpyrimidine synthetase, encoded by WP_085556001.1.

Purine metabolism (De novo)
- 5-amino-1-(5-phospho-D-ribosyl)imidazole + ATP + CO2 + H2O → 5-amino-1-(5-phospho-D-ribosyl)imidazole-4-carboxylate + ADP + 2 H+ + Phosphate in the cytosol. Phosphoribosylaminoimidazole carboxylase  ATP dependent, encoded by WP_085554765.1 and WP_085557173.1.

Glycerolipid metabolism
- D-Glyceraldehyde + H+ + NADPH → Glycerol + NADP+ in the cytosol. Alcohol dehydrogenase  glycerol  NADP (EC 1.1.1.72), encoded by WP_085555564.1 or WP_085558312.1.
- D-Glyceraldehyde + H2O + NAD+ → (R)-Glycerate + 2 H+ + NADH in the cytosol. D-Glyceraldehyde dehydrogenase (EC 1.2.1.3), encoded by WP_085552751.1 or WP_085557649.1.

Redox Metabolism
- Formaldehyde + H2O + NAD+ → Formate + 2 H+ + NADH in the cytosol. Aldehyde dehydrogenase  formaldehyde  NAD (EC 1.2.1.46), encoded by WP_085557649.1.

Ubiquinone Biosynthesis
- 2-Demethylmenaquinone 8 + S-Adenosyl-L-methionine + H+ → S-Adenosyl-L-homocysteine + Menaquinol 8 in the cytosol. S-adenosylmethione:2-demthylmenaquinone methyltransferase (menaquinone 8), encoded by WP_085553588.1.

Respiratory chain
- 2 H+ [cytosol] + 2 Ferricytochrome c-553 [cytosol] + Menaquinol 6 [cytosol] → 4 H+ [extracellular space] + Menaquinone 6 [cytosol] + 2 Ferrocytochrome c-553 [cytosol]. BC10 new, no gene assigned.
- H+ + NADPH + Menaquinone 6 → NADP+ + Menaquinol 6 in the cytosol. NADPHQR, encoded by WP_085554074.1.

Glycine, serine and threonine metabolism
- Betaine aldehyde + H2O + NAD+ → Glycine betaine + 2 H+ + NADH in the cytosol. Betaine-aldehyde dehydrogenase (EC 1.2.1.8), encoded by WP_085553001.1 or WP_085553745.1 or WP_085558136.1.
- L-Serine → H+ + Pyruvate + Ammonia in the cytosol. SER AL (EC 4.3.1.19), encoded by WP_085552816.1.

Alternate Carbon and Nitrogen source, Amines and Polyamines Metabolism
- Betaine aldehyde + H2O + NADP+ → Glycine betaine + 2 H+ + NADPH in the cytosol. Betaine-aldehyde dehydrogenase (EC 1.2.1.8), encoded by WP_085553001.1 or WP_085553745.1 or WP_085558136.1.
- H2O + Choline sulfate → Choline + H+ + Sulfate in the cytosol. CHOLINE-SULFATASE-RXN (EC 3.1.6.6), encoded by WP_085558024.1.

ROS Detoxification
- 2 H+ + Hydrogen peroxide + 2 Ferrocytochrome c-553 → 2 H2O + 2 Ferricytochrome c-553 in the cytosol. CCP (EC 1.11.1.5), encoded by WP_085553361.1.

Cellulose Metabolism
- Phosphate + Cellobiose ⇌ D-Glucose 1-phosphate + D-Glucose in the cytosol. Cellobiose phosphorylase (EC 2.4.1.20), no gene assigned.

Other function
- Choline + FAD → Betaine aldehyde + FADH2 in the cytosol. Choline dehydrogenase  FAD dependent (EC 1.1.99.1), encoded by WP_085558052.1.

Phenylacetyl-CoA pathway
- CoA + 2 H2O + 1,2-Dihydroxy-1,2-dihydrophenylacetyl-CoA → (3S)-3-Hydroxyadipyl-CoA + Acetyl-CoA + H+ + H2 in the cytosol. 1,2-Dihydroxy-1,2-dihydrophenylacetyl-CoA Hydratase/Isomerase/Ketothiolase complex, encoded by (WP_085552671.1 and WP_085553171.1 and WP_085553919.1) or (WP_085553186.1 and WP_085553917.1 and WP_085553919.1).

Riboflavin metabolism
- GTP + 3 H2O → Formate + 2 H+ + Diphosphate + 2 5 Diamino 6 hydroxy 4 5 phosphoribosylamino pyrimidine in the cytosol. GTP cyclohydrolase II, encoded by WP_085555598.1.
- H+ + H2O + 2 5 Diamino 6 hydroxy 4 5 phosphoribosylamino pyrimidine → 5-Amino-6-(5'-phosphoribosylamino)uracil + Ammonium in the cytosol. Diaminohydroxyphosphoribosylaminopyrimidine deaminase, encoded by WP_085557187.1.

Methane metabolism
- Formate + NAD+ → CO2 + NADH in the cytosol. Formate dehydrogenase (EC 1.2.1.2), encoded by (WP_085556406.1 and WP_085558360.1) or (WP_085552746.1 and WP_085558078.1 and WP_085558080.1).

Wood Ljungadhl Pathway
- CO2 + H+ + Ferredoxin (reduced form 4:2) → Formate + Ferredoxin (oxidized form 4:2) in the cytosol. Formate Dehydrogenase(Ferredoxin dependent), encoded by WP_085553172.1.

Membrane bioenergetics
- FMN + H+ + NADPH → NADP+ + Flavin mononucleotide reduced in the cytosol. FMN reductase  NADPH dependent, no gene assigned.

Photosynthesis
- H+ + NADP+ + 2 Reduced ferredoxin ⇌ NADPH + 2 Oxidized ferredoxin in the cytosol. Ferredoxin---NADP+ reductase (EC 1.18.1.2), no gene assigned.

Membrane Metabolism
- 5 L Glutamyl L alanine → L-Alanine + 5-Oxoproline in the cytosol. GGLUCT2, no gene assigned.

Glutathione metabolism
- 2 Reduced glutathione + Hydrogen peroxide → Oxidized glutathione + 2 H2O in the cytosol. Glutathione peridoxase (EC 1.11.1.9), encoded by WP_085555472.1.
- ATP + 2 H2O + 5-Oxoproline → ADP + L-Glutamate + H+ + Phosphate in the cytosol. 5-Oxoproline amidohydrolase (ATP-hydrolysing) (ir) (EC 3.5.2.9), encoded by WP_085557386.1.

Terpenoid backbone biosynthesis
- Hydroxymethylglutaryl CoA → Acetoacetate + Acetyl-CoA in the cytosol. Hydroxymethylglutaryl-CoA lyase (EC 4.1.3.4), encoded by WP_085554528.1.

Citrate cycle (TCA cycle)
- Isocitrate + NAD+ ⇌ 2-Oxoglutarate + CO2 + NADH in the cytosol. Isocitrate dehydrogenase (NAD) (EC 1.1.1.41), encoded by WP_085557394.1.

Channel-type facilitator
- Potassium [cytosol] + H+ [extracellular space] → H+ [cytosol] + Potassium [extracellular space]. Potassium transport out via proton antiport, encoded by WP_085552980.1 or WP_085552982.1 or WP_085552984.1 or WP_085552985.1.

Laminarine Metabolism
- 14 H2O + Laminarin (n=30 repeat units, beta -1,3 glc) → 15 Laminaribiose in the extracellular space. Laminarinase (extracellular), encoded by WP_085554304.1.

Starch and sucrose metabolism
- H2O + Maltose → 2 D-Glucose in the cytosol. Alpha glucosidase (EC 3.2.1.20), encoded by WP_085554013.1.

Fructose and mannose metabolism
- GTP + H+ + D-Mannose 1-phosphate → GDP-D-mannose + Diphosphate in the cytosol. Mannose 1 phosphate guanylyltransferase (EC 2.7.7.13), encoded by WP_085553520.1 or WP_085553937.1 or WP_085555448.1.

Polyprenyl Metabolism
- 2-C-methyl-D-erythritol 2,4-cyclodiphosphate + H+ → 1-hydroxy-2-methyl-2-(E)-butenyl 4-diphosphate + H2O in the cytosol. 2C-methyl-D-erythritol 2,4 cyclodiphosphate dehydratase, encoded by WP_085555367.1.

Inositol phosphate metabolism
- D-Glucose 6-phosphate → 1D-myo-Inositol 1-phosphate in the cytosol. Myo Inositol 1 phosphate synthase (EC 5.5.1.4), encoded by WP_085553821.1.

1 2 Propanediol Catabolism
- CoA + NAD+ + Propanal ⇌ H+ + NADH + Propanoyl-CoA in the cytosol. Methylmalonate-semialdehyde dehydrogenase (propanol) (EC 1.2.1.87), encoded by WP_085551981.1.

Inositol Metabolism
- CoA + Malonate semialdehyde + NAD+ → Acetyl-CoA + CO2 + NADH in the cytosol. Methylmalonate-semialdehyde dehydrogenase (malonic semialdehyde) (EC 1.2.1.27), encoded by WP_085551981.1.

Other
- H+ + Ammonia ⇌ Ammonium in the cytosol. Ammomnium proton dissociation, spontaneous (no gene).

Biomass and maintenance functions
- ATP + H2O → ADP + H+ + Phosphate in the cytosol. Nucleoside-triphosphatase (ATP) (EC 3.6.4.9), encoded by WP_085555571.1 or WP_085556351.1.
- ATP + H2O → ADP + H+ + Phosphate in the cytosol. ATP maintenance requirement (EC 3.6.1.15, 3.6.1.3, 3.6.1.5), spontaneous (no gene).

Nitrite metabolism
- Nitrate + Reduced thioredoxin → H2O + Nitrite + Oxidized thioredoxin in the cytosol. NTRARz, encoded by WP_085553609.1.

Photorespiration/Glyoxylate Degredation
- H+ + Oxalate → CO2 + Formate in the cytosol. Oxalate decarboxylase (EC 4.1.1.2), encoded by WP_085556681.1.

Folate biosynthesis
- Chorismate + Ammonium → 4-amino-4-deoxychorismate + H2O in the cytosol. PABB (EC 2.6.1.85), encoded by WP_085557757.1.

Phenylalanine metabolism
- H2 + O2 + Phenylacetyl-CoA → 1,2-Dihydroxy-1,2-dihydrophenylacetyl-CoA in the cytosol. Phenylacetyl-CoA oxygenase/reductase, encoded by WP_085553921.1 and WP_085553922.1 and WP_085553923.1 and WP_085553924.1 and WP_085553925.1.

Respiration
- ATP + Diphosphate → ADP + Inorganic triphosphate in the cytosol. Polyphosphate kinase, encoded by WP_085556776.1 or WP_085556897.1.
- ATP + Phosphate → ADP + Diphosphate in the cytosol. Polyphosphate kinase, encoded by WP_085556897.1.

Vitamin B6 metabolism
- O2 + Pyridoxine → Hydrogen peroxide + Pyridoxal in the cytosol. Pyridoxine oxidase (EC 1.4.3.5), encoded by WP_085556357.1.

Alternate Carbon source
- H2O + Raffinose → D-Fructose + Melibiose in the periplasm. Raffinose hydrolase (EC 3.2.1.26), no gene assigned.

Oxidoreduction of electron transfer metabolites
- H+ + NADPH + Succinyl-CoA ⇌ CoA + NADP+ + Succinic semialdehyde in the cytosol. Succinyl-coA reductase (NADPH) (EC 1.2.1.76), encoded by WP_085554712.1.

SUCC transport
- ATP [cytosol] + H2O [cytosol] + Succinate [extracellular space] → ADP [cytosol] + H+ [cytosol] + Phosphate [cytosol] + Succinate [cytosol]. Succinate transport via ABC system, encoded by WP_085557988.1.

Cofactor and Prosthetic Group Metabolism
- Hydrogen peroxide + Reduced thioredoxin → 2 H2O + Oxidized thioredoxin in the cytosol. Hydrogen peroxide reductase (thioredoxin) (EC 1.11.1.16), encoded by (WP_085555266.1 and WP_085556109.1) or (WP_085555446.1 and WP_085556109.1).

ATP-driven transport
- ATP [cytosol] + H2O [cytosol] + L-Threonine [extracellular space] → ADP [cytosol] + H+ [cytosol] + Phosphate [cytosol] + L-Threonine [cytosol]. L-threonine transport via ABC system, encoded by WP_085552556.1 and WP_085552558.1 and WP_085553392.1 and WP_085554346.1 and WP_085557622.1.

Tryptophan metabolism
- 2-Oxoglutarate + L-Tryptophan ⇌ L-Glutamate + Indolepyruvate in the cytosol. Tryptophan transaminase (EC 2.6.1.27), encoded by WP_085552795.1 or WP_085554204.1 or WP_085557299.1 or WP_085558288.1.

Aminosugar metabolism
- H2O + UDP-N-acetyl-D-glucosamine → N-Acetyl-D-mannosamine + H+ + UDP in the cytosol. UDP-N-acetyl-D-glucosamine 2-epimerase (Hydrolysis) (EC 5.1.3.7), encoded by WP_085553640.1.

UREA CYCLE
- 2 H+ + H2O + Urea → CO2 + 2 Ammonium in the cytosol. Urease (EC 3.5.1.5), encoded by (WP_085556034.1 and WP_085556035.1 and WP_085556036.1) or (WP_085556034.1 and WP_085556035.1 and WP_085556036.1 and WP_085556038.1 and WP_085556039.1 and WP_085556040.1 and WP_085557298.1).

Transport, ABC system
- ATP [cytosol] + H2O [cytosol] + Urea [periplasm] → ADP [cytosol] + H+ [cytosol] + Phosphate [cytosol] + Urea [cytosol]. Urea transport via ABC system (periplasm), encoded by WP_085552386.1 and WP_085554468.1 and WP_085554469.1 and WP_085558030.1 and WP_085558032.1.

Xylan Metabolism
- H2O + Xylan (12 backbone units, 3 glcur side chain) → Xylan (4 backbone units, 1 glcur side chain) + Xylan (8 backbone units, 2 glcur side chain) in the extracellular space. Xylanase (endo-acting) (extracellular), encoded by WP_085553913.1.
- H2O + Xylan (8 backbone units, 2 glcur side chain) → 2 Xylan (4 backbone units, 1 glcur side chain) in the extracellular space. Xylanase (endo-acting) (extracellular), encoded by WP_085553913.1.